One subsystem of 1499973.35 (emmamglass/ProbioticsAndWomensHealth), a genome-scale metabolic model of Escherichia marmotae: 19 reactions and 8 genes.
The model file names no subsystems; reactions are grouped by the subsystem or pathway that their identifiers have in BiGG, VMH, KEGG or MetaCyc, so a group may be only a fragment of its pathway.
Identifiers like ema:C1192_00075 are KEGG genes, often of other species, which seem to stand in for this genome's matching genes.

- (S)-Hydroxydecanoyl-CoA <=> (2E)-Decenoyl-CoA + H2O in the cytosol. Enoyl-Coa Hydratase (C10:0) (EC 4.2.1.17, 4.2.1.74), encoded by ema:C1192_00075 or ema:C1192_16285 or dex:HWD60_13890.
- 3-Oxododecanoyl-CoA + NADH + H+ <=> (S)-3-Hydroxydodecanoyl-CoA + NAD in the cytosol. 3-Hydroxyacyl-Coa Dehydrogenase (C12:0) (EC 1.1.1.211, 1.1.1.35), encoded by ema:C1192_00075 or ema:C1192_16285.
- (S)-3-Hydroxydodecanoyl-CoA <=> (2E)-Dodecenoyl-CoA + H2O in the cytosol. Enoyl-Coa Hydratase (C12:0) (EC 4.2.1.17, 4.2.1.74), encoded by ema:C1192_00075 or ema:C1192_16285 or dex:HWD60_13890.
- 3-Oxotetradecanoyl-CoA + NADH + H+ <=> (S)-3-Hydroxytetradecanoyl-CoA + NAD in the cytosol. 3-Hydroxyacyl-Coa Dehydrogenase (C14:0) (EC 1.1.1.211, 1.1.1.35), encoded by ema:C1192_00075 or ema:C1192_16285.
- (S)-3-Hydroxytetradecanoyl-CoA <=> (2E)-Tetradecenoyl-CoA + H2O in the cytosol. Enoyl-Coa Hydratase (C14:0) (EC 4.2.1.17, 4.2.1.74), encoded by ema:C1192_00075 or ema:C1192_16285 or dex:HWD60_13890.
- 3-Oxopalmitoyl-CoA + NADH + H+ <=> (S)-3-Hydroxyhexadecanoyl-CoA + NAD in the cytosol. 3-Hydroxyacyl-Coa Dehydrogenase (C16:0) (EC 1.1.1.211, 1.1.1.35), encoded by ema:C1192_00075 or ema:C1192_16285.
- (S)-3-Hydroxyhexadecanoyl-CoA <=> (2E)-Hexadecenoyl-CoA + H2O in the cytosol. Enoyl-Coa Hydratase (C16:0) (EC 4.2.1.17, 4.2.1.74), encoded by ema:C1192_00075 or ema:C1192_16285 or dex:HWD60_13890.
- CoA + 3-Oxododecanoyl-CoA <=> Decanoyl-CoA + Acetyl-CoA in the cytosol. 3-ketoacyl-CoA thiolase (EC 2.3.1.16), encoded by ema:C1192_00070 or ecm:EcSMS35_4226.
- Acetyl-CoA + Butyryl-CoA <=> CoA + 3-Oxohexanoyl-CoA in the cytosol. Acetyl-Coa C-Acyltransferase, Putative / 3-Ketoacyl-Coa Thiolase, Putative (EC 2.3.1.16, 2.3.1.9), encoded by ema:C1192_00070 or ema:C1192_21340 or ema:C1192_00770 or ecm:EcSMS35_4226.
- 3-Oxohexanoyl-CoA + NADH + H+ <=> NAD + (S)-Hydroxyhexanoyl-CoA in the cytosol. 3-Hydroxyacyl-Coa Dehydrogenase (C6:0) (EC 1.1.1.211, 1.1.1.35), encoded by ema:C1192_00075 or ema:C1192_16285.
- (S)-Hydroxyhexanoyl-CoA <=> (2E)-Hexenoyl-CoA + H2O in the cytosol. Enoyl-Coa Hydratase (C6:0) (EC 4.2.1.-, 4.2.1.17, 4.2.1.74), encoded by ema:C1192_00075 or ema:C1192_16285 or dex:HWD60_13890.
- CoA + 3-Oxopalmitoyl-CoA <=> Myristoyl-CoA + Acetyl-CoA in the cytosol. 3-ketoacyl-CoA thiolase (EC 2.3.1.155, 2.3.1.16), encoded by ema:C1192_00070 or ecm:EcSMS35_4226.
- Acetyl-CoA + Hexanoyl-CoA <=> CoA + 3-Oxooctanoyl-CoA in the cytosol. Acetyl-Coa C-Acyltransferase, Putative / 3-Ketoacyl-Coa Thiolase, Putative (EC 2.3.1.16), encoded by ema:C1192_00070 or ecm:EcSMS35_4226.
- 3-Oxooctanoyl-CoA + NADH + H+ <=> (S)-Hydroxyoctanoyl-CoA + NAD in the cytosol. 3-Hydroxyacyl-Coa Dehydrogenase (C8:0) (EC 1.1.1.211, 1.1.1.35), encoded by ema:C1192_00075 or ema:C1192_16285.
- (S)-Hydroxyoctanoyl-CoA <=> (2E)-Octenoyl-CoA + H2O in the cytosol. Enoyl-Coa Hydratase (C8:0) (EC 4.2.1.17, 4.2.1.74), encoded by ema:C1192_00075 or ema:C1192_16285 or dex:HWD60_13890.
- CoA + 3-Oxotetradecanoyl-CoA <=> Lauroyl-CoA + Acetyl-CoA in the cytosol. 3-ketoacyl-CoA thiolase (EC 2.3.1.16), encoded by ema:C1192_00070 or ecm:EcSMS35_4226.
- 3-Oxodecanoyl-CoA + CoA <=> Octanoyl-CoA + Acetyl-CoA in the cytosol. 3-ketoacyl-CoA thiolase (EC 2.3.1.16), encoded by ema:C1192_00070 or ecm:EcSMS35_4226.
- H2O + Palmitoyl-CoA => CoA + H+ + Palmitate in the cytosol. Palmitoyl-Coa Deacylase (EC 3.1.2.2, 3.1.2.22), encoded by mic:Mic7113_1996.
- (S)-3-Hydroxyacyl-CoA <=> trans-2-Enoyl-CoA + H2O in the cytosol. (3S)-3-Hydroxyacyl-CoA hydro-lyase (EC 4.2.1.-, 4.2.1.134, 4.2.1.17), encoded by dex:HWD60_13890.

Subsystem: Fatty acid elongation